Organism: Amborella trichopoda
Source: MapMan bin assignment (PLAZA 5.0)

Genes assigned to this bin (3):
- ATR0605G224
- ATR0605G283
- ATR0661G139

MapMan bin: External stimuli response > symbiont > symbiosis signalling pathway > LysM receptor kinase (NFR1/LYK3)
Identifier: 26.10.1.1
Parent bin: External stimuli response > symbiont > symbiosis signalling pathway
